A KEGG organism pathway
Organism: Bosea vaviloviae (Prokaryotes > Bacteria > Alphaproteobacteria > Allobosea)
Genes are placed on KEGG's reference pathway by orthology. The organism may not use every step.

Reaction sequence 1:
Step 1: L-Aspartate => 4-Phospho-L-aspartate. ATP + L-Aspartate <=> ADP + 4-Phospho-L-aspartate (R00480, EC 2.7.2.4). Catalysed by aspartate kinase: BHK69_16335.
Step 2: 4-Phospho-L-aspartate => L-Aspartate 4-semialdehyde. L-Aspartate 4-semialdehyde + Orthophosphate + NADP+ <=> 4-Phospho-L-aspartate + NADPH + H+ (R02291, EC 1.2.1.11). Catalysed by aspartate-semialdehyde dehydrogenase: BHK69_03820.
Step 3: L-Aspartate 4-semialdehyde <=> L-Homoserine. L-Homoserine + NAD+ <=> L-Aspartate 4-semialdehyde + NADH + H+ (R01773, EC 1.1.1.3). Catalysed by homoserine dehydrogenase: BHK69_17290. Alternatively: L-Homoserine + NADP+ <=> L-Aspartate 4-semialdehyde + NADPH + H+ (R01775, EC 1.1.1.3). Catalysed by homoserine dehydrogenase: BHK69_17290.
Step 4: L-Homoserine => O-Phospho-L-homoserine. ATP + L-Homoserine <=> ADP + O-Phospho-L-homoserine (R01771, EC 2.7.1.39). Catalysed by homoserine kinase type II: BHK69_10945.
Step 5: O-Phospho-L-homoserine => L-Threonine. O-Phospho-L-homoserine + H2O <=> L-Threonine + Orthophosphate (R01466, EC 4.2.3.1). Catalysed by threonine synthase: BHK69_31130, BHK69_11010, BHK69_02915.

Reaction sequence 2:
Step 1: Ectoine => N(alpha)-Acetyl-L-2,4-diaminobutyrate. Ectoine + H2O <=> N(alpha)-Acetyl-L-2,4-diaminobutyrate (R09800, EC 3.5.4.44). Catalysed by ectoine hydrolase: BHK69_14645.
Step 2: N(alpha)-Acetyl-L-2,4-diaminobutyrate => L-2,4-Diaminobutanoate. N(alpha)-Acetyl-L-2,4-diaminobutyrate + H2O <=> L-2,4-Diaminobutanoate + Acetate (R09801, EC 3.5.1.125). Catalysed by N2-acetyl-L-2,4-diaminobutanoate deacetylase: BHK69_14640, BHK69_00420.
Step 3: L-2,4-Diaminobutanoate => L-Aspartate 4-semialdehyde. L-Glutamate + L-Aspartate 4-semialdehyde <=> 2-Oxoglutarate + L-2,4-Diaminobutanoate (R06977, EC 2.6.1.76). Catalysed by L-2,4-diaminobutyrate transaminase: BHK69_08830.
Step 4: L-Aspartate 4-semialdehyde => L-Aspartate. L-Aspartate 4-semialdehyde + NAD+ + H2O <=> L-Aspartate + NADH + H+ (R09805, EC 1.2.1.-). Catalysed by aspartate-semialdehyde dehydrogenase: BHK69_08835.

Reaction sequence 3:
Step 1: 3-Phospho-D-glycerate <=> 3-Phosphonooxypyruvate. 3-Phospho-D-glycerate + NAD+ <=> 3-Phosphonooxypyruvate + NADH + H+ (R01513, EC 1.1.1.95). Catalysed by D-3-phosphoglycerate dehydrogenase / 2-oxoglutarate reductase: BHK69_00665, BHK69_01360.
Step 2: 3-Phosphonooxypyruvate <=> O-Phospho-L-serine. O-Phospho-L-serine + 2-Oxoglutarate <=> 3-Phosphonooxypyruvate + L-Glutamate (R04173, EC 2.6.1.52). Catalysed by phosphoserine aminotransferase: BHK69_00660.
Step 3: O-Phospho-L-serine => L-Serine. O-Phospho-L-serine + H2O <=> L-Serine + Orthophosphate (R00582, EC 3.1.3.3). Catalysed by phosphoserine phosphatase: BHK69_24870.

Reaction sequence 4:
Step 1: Glycine + Lipoylprotein <=> [Protein]-S8-aminomethyldihydrolipoyllysine + CO2 (R03425, EC 1.4.4.2). Catalysed by glycine cleavage system P protein (glycine dehydrogenase) subunit 1: BHK69_11070; glycine cleavage system P protein (glycine dehydrogenase) subunit 2: BHK69_11080.
Step 2: [Protein]-S8-aminomethyldihydrolipoyllysine + Tetrahydrofolate <=> Dihydrolipoylprotein + 5,10-Methylenetetrahydrofolate + Ammonia (R04125, EC 2.1.2.10). Catalysed by glycine cleavage system T protein (aminomethyltransferase): gcvT (BHK69_11060).
Step 3: Dihydrolipoylprotein => Lipoylprotein. Dihydrolipoylprotein + NAD+ <=> Lipoylprotein + NADH + H+ (R03815, EC 1.8.1.4). Catalysed by dihydrolipoyl dehydrogenase: BHK69_19480, BHK69_02880, BHK69_03135.
Step 4: From the substrate of step 2: Glycine + Tetrahydrofolate => Ammonia + 5,10-Methylenetetrahydrofolate. Glycine + Tetrahydrofolate + NAD+ <=> 5,10-Methylenetetrahydrofolate + Ammonia + CO2 + NADH + H+ (R01221, EC 1.4.1.27). Catalysed by glycine cleavage system P protein (glycine dehydrogenase) subunit 1: BHK69_11070; glycine cleavage system P protein (glycine dehydrogenase) subunit 2: BHK69_11080; dihydrolipoyl dehydrogenase: BHK69_19480, BHK69_02880, BHK69_03135; glycine cleavage system T protein (aminomethyltransferase): gcvT; glycine cleavage system H protein: BHK69_11065.

Reaction sequence 5 (genes listed for only part of it):
Step 1: Betaine => N,N-Dimethylglycine. Betaine + NADH + H+ + Oxygen <=> N,N-Dimethylglycine + NAD+ + Formaldehyde + H2O (R13016, EC 1.14.13.251). Catalysed by glycine betaine monooxygenase A: BHK69_22655; glycine betaine monooxygenase B: BHK69_22660.
Step 2: N,N-Dimethylglycine => Sarcosine. Reaction R01564 or R01565 or R13028. No gene is listed for this step.
Step 3: Sarcosine => Glycine. Sarcosine + H2O + Oxygen <=> Glycine + Formaldehyde + Hydrogen peroxide (R00610, EC 1.5.3.1). Catalysed by sarcosine oxidase: BHK69_13960.
Step 4: Glycine <=> L-Serine. 5,10-Methylenetetrahydrofolate + Glycine + H2O <=> Tetrahydrofolate + L-Serine (R00945, EC 2.1.2.1). Catalysed by glycine hydroxymethyltransferase: glyA (BHK69_16895), BHK69_23565.
Step 5: L-Serine => Pyruvate. L-Serine <=> Pyruvate + Ammonia (R00220, EC 4.3.1.19). Catalysed by threonine dehydratase: BHK69_16845, BHK69_04055, BHK69_22755, BHK69_14655, BHK69_10495.

Further reactions:
  Betaine aldehyde => Betaine. Betaine aldehyde + NAD+ + H2O <=> Betaine + NADH + 2 H+ (R02565, EC 1.2.1.8). Catalysed by betaine-aldehyde dehydrogenase: BHK69_01765.
  Betaine aldehyde => Betaine. Betaine aldehyde + NADP+ + H2O <=> Betaine + NADPH + 2 H+ (R02566, EC 1.2.1.8). Catalysed by betaine-aldehyde dehydrogenase: BHK69_01765.
  5-Hydroxyectoine <=> (2S,3S)-2-Acetamido-3-hydroxy-4-aminobutyrate. 5-Hydroxyectoine + H2O <=> (2S,3S)-2-Acetamido-3-hydroxy-4-aminobutyrate (R13638, EC 3.5.4.44). Catalysed by ectoine hydrolase: BHK69_14645.
  (2S,3S)-2-Acetamido-3-hydroxy-4-aminobutyrate => 4-Amino-L-allothreonine. (2S,3S)-2-Acetamido-3-hydroxy-4-aminobutyrate + H2O <=> 4-Amino-L-allothreonine + Acetate (R13639, EC 3.5.1.125). Catalysed by N2-acetyl-L-2,4-diaminobutanoate deacetylase: BHK69_14640, BHK69_00420.
  L-Threonine <=> Glycine. L-Threonine <=> Glycine + Acetaldehyde (R00751, EC 4.1.2.48). Catalysed by threonine aldolase: BHK69_00950.
  Aminoacetone => Methylglyoxal. Aminoacetone + H2O + Oxygen <=> Methylglyoxal + Ammonia + Hydrogen peroxide (R02529, EC 1.4.3.4). Catalysed by monoamine oxidase: BHK69_24070.
  Glycine <=> Glyoxylate. Glycine + 2-Oxoglutarate <=> Glyoxylate + L-Glutamate (R00372, EC 2.6.1.44). Catalysed by alanine-glyoxylate transaminase / serine-glyoxylate transaminase / serine-pyruvate transaminase: BHK69_22015, BHK69_16260.
  Glycine => 5-Aminolevulinate. Succinyl-CoA + Glycine <=> 5-Aminolevulinate + CoA + CO2 (R00830, EC 2.3.1.37). Catalysed by 5-aminolevulinate synthase: BHK69_05290.
  Glycine <=> L-Allothreonine. L-Allothreonine <=> Glycine + Acetaldehyde (R06171, EC 4.1.2.48). Catalysed by threonine aldolase: BHK69_00950.
  L-Threonine => 2-Oxobutanoate. L-Threonine <=> 2-Oxobutanoate + Ammonia (R00996, EC 4.3.1.19). Catalysed by threonine dehydratase: BHK69_16845, BHK69_04055, BHK69_22755, BHK69_14655, BHK69_10495.
  L-Threonine => L-2-Amino-3-oxobutanoic acid. L-Threonine + NAD+ <=> L-2-Amino-3-oxobutanoic acid + NADH + H+ (R01465, EC 1.1.1.103). Catalysed by threonine 3-dehydrogenase: BHK69_02745.
  L-Serine <=> Hydroxypyruvate. L-Serine + Pyruvate <=> Hydroxypyruvate + L-Alanine (R00585, EC 2.6.1.51). Catalysed by alanine-glyoxylate transaminase / serine-glyoxylate transaminase / serine-pyruvate transaminase: BHK69_22015, BHK69_16260.
  L-Serine <=> Glycine. L-Serine + Glyoxylate <=> Hydroxypyruvate + Glycine (R00588, EC 2.6.1.45). Catalysed by alanine-glyoxylate transaminase / serine-glyoxylate transaminase / serine-pyruvate transaminase: BHK69_22015, BHK69_16260.
  L-Serine <=> D-Serine (R00589, EC 5.1.1.10). Catalysed by amino-acid racemase: BHK69_24850.
  L-Serine => Phosphatidylserine. CDP-diacylglycerol + L-Serine <=> CMP + Phosphatidylserine (R01800, EC 2.7.8.8). Catalysed by CDP-diacylglycerol---serine O-phosphatidyltransferase: BHK69_15790.
  L-Serine => L-Tryptophan. L-Serine + Indoleglycerol phosphate <=> L-Tryptophan + D-Glyceraldehyde 3-phosphate + H2O (R02722, EC 4.2.1.20). Catalysed by tryptophan synthase alpha chain: BHK69_05885; tryptophan synthase beta chain: BHK69_05860.
  D-Glycerate <=> Hydroxypyruvate. D-Glycerate + NAD+ <=> Hydroxypyruvate + NADH + H+ (R01388, EC 1.1.1.81). Catalysed by glyoxylate/hydroxypyruvate reductase: BHK69_17475, BHK69_08515, BHK69_06720.
  D-Glycerate <=> Hydroxypyruvate. D-Glycerate + NADP+ <=> Hydroxypyruvate + NADPH + H+ (R01392, EC 1.1.1.79, 1.1.1.81). Catalysed by glyoxylate/hydroxypyruvate reductase: BHK69_17475, BHK69_08515, BHK69_06720.
  D-Glycerate => 2-Phospho-D-glycerate. D-Glycerate + ATP <=> 2-Phospho-D-glycerate + ADP (R08572, EC 2.7.1.165). Catalysed by glycerate 2-kinase: BHK69_01305.
  2-Phospho-D-glycerate <=> 3-Phospho-D-glycerate (R01518, EC 5.4.2.12). Catalysed by 2,3-bisphosphoglycerate-independent phosphoglycerate mutase: BHK69_27890.

The pathway described above: Glycine, serine and threonine metabolism - Bosea vaviloviae
KEGG pathway bvv00260
Class: Metabolism > Amino acid metabolism

Modules complete in this genome:
  Serine biosynthesis, glycerate-3P => serine (M00020)
  Threonine biosynthesis, aspartate => homoserine => threonine (M00018)
  Glycine cleavage system (M00621)
  Ectoine degradation, ectoine => aspartate (M00919)
